Two-component system - Serratia inhibens
KEGG pathway sply02020
Organism: Serratia inhibens (Prokaryotes > Bacteria > Enterobacteria > Serratia)
The steps and any description are KEGG's general ones. This genome's genes are matched to them by orthology.
Class: Environmental Information Processing > Signal transduction

Interactions and regulation (reference wiring, genes placed by orthology)
- Key: -> activation, -| inhibition, => induced expression, =| repressed expression, --- binding, -+- dissociation, ..> indirect effect, -/- lost interaction, ... state change.
- Orthophosphate is linked to phoR (relation type not given)
- phoR -> phoB (phosphorylation)
- phoB => phoA
- Nitrate/Nitrite is linked to narX_1 and narX_2 (relation type not given)
- narX_1 -> narL_1 (phosphorylation)
- narL_1 =| frdA; frdB; frdC; frdD
- narL_1 => narG; narH; narI
- narX_2 -> narL_2; narL_1 (phosphorylation)
- Magnesium cation is linked to phoQ (relation type not given)
- phoQ -> phoP (phosphorylation)
- phoP => ompX_2/ail; phoC
- Polymyxin B is linked to phoQ (relation type not given)
- Potassium cation is linked to envZ (relation type not given)
- envZ -> ompR_2 (phosphorylation)
- ompR_2 => ompC_2; ompC_1
- D-Glucose 6-phosphate is linked to uhpC (relation type not given)
- uhpC -> nreB
- rstB -> rstA (phosphorylation)
- cpxA_2 -> cpxR_2 (phosphorylation)
- cpxR_2 => degP; mzrA_2
- mzrA_2 -> envZ
- creC -> creB (phosphorylation)
- D-Glucose is linked to the complex of rcsC + rcsF (relation type not given)
- the complex of rcsC + rcsF -> rcsD (phosphorylation)
- rcsD -> the complex of rcsA_2 + rcsB_1/rcsB_5/rcsB_6 (phosphorylation)
- csrA => barA
- barA -> uvrY (phosphorylation)
- baeS -> baeR (phosphorylation)
- baeR => mdtD; acrB_2
- baeR =| mdtA; mdtB; mdtC
- basR => arnB
- bvgA => ampC_1
- L-Noradrenaline/L-Adrenaline -> qseC
- qseC -> qseB (phosphorylation)
- qseB => fliC; fliA; motA; flhD; flhC
- Potassium cation -> kdpD
- kdpD -> kdpE (phosphorylation)
- kdpE => kdpA; kdpB; kdpC
- Ubiquinone/Menaquinone/2-Demethylmenaquinone -| arcB_3
- arcB_3 -> arcA (phosphorylation)
- rssA_2 -> tctD (phosphorylation)
- tctD => Q5A_017685 [tctA]; Q5A_017680 [tctB]; Q5A_017675 [tctC]
- glnD -> glnB
- glnB -> glnL
- glnL -> ntrC (phosphorylation)
- ntrC => glnA
- Nitrogen is linked to glnL (relation type not given)
- L-Noradrenaline/L-Adrenaline is linked to qseC (relation type not given)
- qseC -> glrK (indirect effect)
- glrK -> the complex of qseF + rpoN (phosphorylation)
- the complex of cheA + tar/tsr/tap + cheW -> cheY; cheB (phosphorylation)
- cheB -| tar/tsr/tap (demethylation)
- cheR -> tar/tsr/tap (methylation)
- Citrate is linked to citA (relation type not given)
- citA -> citB (phosphorylation)
- Fumarate is linked to dcuS (relation type not given)
- dcuS -> dcuR (phosphorylation)
- Pyruvate -> yehU
- yehU -> yehT (phosphorylation)
- yehT => yjiY
- Pyruvate -> ypdA
- ypdA -> ypdB (phosphorylation)
- flgM -| fliA

Genes
- maeA (Q5A_007775): NAD-dependent malic enzyme [K00027; EC 1.1.1.38]
- frdA (Q5A_001635): Fumarate reductase flavoprotein subunit [K00244; EC 1.3.5.1]
- frdB (Q5A_001630): Fumarate reductase iron-sulfur subunit [K00245; EC 1.3.5.1]
- frdC (Q5A_001625): Fumarate reductase subunit C [K00246]
- frdD (Q5A_001620): Fumarate reductase subunit D [K00247]
- narG (Q5A_014980): Respiratory nitrate reductase 1 alpha chain [K00370; EC 1.7.5.1, 1.7.99.-]
- narH (Q5A_014975): Respiratory nitrate reductase 1 beta chain [K00371; EC 1.7.5.1, 1.7.99.-]
- narI (Q5A_014965): Respiratory nitrate reductase 1 gamma chain [K00374; EC 1.7.5.1, 1.7.99.-]
- cydX (Q5A_006400): Cytochrome bd-I ubiquinol oxidase subunit X [K00424; EC 7.1.1.7]
- cydA_1 (Q5A_006390): Cytochrome bd-I ubiquinol oxidase subunit 1 [K00425; EC 7.1.1.7]
- cydA_2 (Q5A_014945): Cytochrome bd-I ubiquinol oxidase subunit 1 [K00425; EC 7.1.1.7]
- cydB (Q5A_006395): Cytochrome bd-I ubiquinol oxidase subunit 2 [K00426; EC 7.1.1.7]
- appB (Q5A_014950): Cytochrome bd-II ubiquinol oxidase subunit 2 [K00426; EC 7.1.1.7]
- cheR (Q5A_015500): chemotaxis protein methyltransferase CheR [K00575; EC 2.1.1.80]
- phbA (Q5A_021615): Acetyl-CoA acetyltransferase [K00626; EC 2.3.1.9]
- glnD (Q5A_020010): [protein-PII] uridylyltransferase [K00990; EC 2.7.7.59]
- phoA (Q5A_007630): Alkaline phosphatase [K01077; EC 3.1.3.1]
- glsA2 (Q5A_021350): Glutaminase 2 [K01425; EC 3.5.1.2]
- ampC_1 (Q5A_011640): beta-lactamase class C [K01467; EC 3.5.2.6]
- kdpA (Q5A_006275): potassium-transporting ATPase potassium-binding subunit [K01546]
- kdpB (Q5A_006270): potassium-transporting ATPase ATP-binding subunit [K01547; EC 7.2.2.6]
- kdpC (Q5A_006265): potassium-transporting ATPase KdpC subunit [K01548]
- wecB (Q5A_000690): UDP-N-acetylglucosamine 2-epimerase [K01791; EC 5.1.3.14]
- glnA (Q5A_025290): Glutamine synthetase [K01915; EC 6.3.1.2]
- kpsD (Q5A_007880): polysaccharide biosynthesis/export protein [K01991]
- Q5A_015035: polysaccharide biosynthesis/export protein [K01991]
- pstS_1 (Q5A_004760): Phosphate-binding protein PstS [K02040]
- pstS_2 (Q5A_025510): Phosphate-binding protein PstS [K02040]
- dnaA (Q5A_000005): chromosomal replication initiator protein [K02313]
- flgM (Q5A_015440): negative regulator of flagellin synthesis FlgM [K02398]
- flhC (Q5A_015540): Flagellar transcriptional regulator FlhC [K02402]
- flhD (Q5A_015545): Flagellar transcriptional regulator FlhD [K02403]
- fliA (Q5A_015260): RNA polymerase sigma factor FliA [K02405]
- fliC (Q5A_015265): flagellin [K02406]
- wbpA (Q5A_000695): UDP-N-acetyl-D-glucosamine 6-dehydrogenase [K02472; EC 1.1.1.336]
- motA (Q5A_015535): chemotaxis protein MotA [K02556]
- rpoN (Q5A_022755): RNA polymerase sigma-54 factor [K03092]
- cheA (Q5A_015525): two-component system, chemotaxis family, sensor kinase CheA [K03407; EC 2.7.13.3]
- cheW (Q5A_015520): purine-binding chemotaxis protein CheW [K03408]
- cheB (Q5A_015495): two-component system, chemotaxis family, protein-glutamate methylesterase/glutaminase [K03412; EC 3.1.1.61, 3.5.1.44]
- cheY (Q5A_015490): two-component system, chemotaxis family, chemotaxis protein CheY [K03413]
- torY (Q5A_017085): trimethylamine-N-oxide reductase (cytochrome c), cytochrome c-type subunit TorC [K03532]
- csrA (Q5A_003705): carbon storage regulator [K03563]
- glnB (Q5A_019255): nitrogen regulatory protein P-II 1 [K04751]
- degP (Q5A_003435): serine protease Do [K04771; EC 3.4.21.107]
- tar (Q5A_001870): methyl-accepting chemotaxis protein I, serine sensor receptor [K05874]
- tsr (Q5A_015510): methyl-accepting chemotaxis protein I, serine sensor receptor [K05874]
- tap (Q5A_015505): methyl-accepting chemotaxis protein IV, peptide sensor receptor [K05877]
- rcsF (Q5A_019855): RcsF protein [K06080]
- hiuH (Q5A_004220): 5-hydroxyisourate hydrolase [K07127; EC 3.5.2.17]
- yedY_3 (Q5A_023015): methionine sulfoxide reductase catalytic subunit [K07147; EC 1.8.-.-]
- Q5A_010645: hypothetical protein [K07346]
- yraI_1 (Q5A_020340): putative fimbrial chaperone YraI [K07346]
- sfmC (Q5A_021735): putative fimbrial chaperone SfmC [K07346]
- htrE_1 (Q5A_000485): Outer membrane usher protein HtrE [K07347]
- htrE_2 (Q5A_007600): Outer membrane usher protein HtrE [K07347]
- caf1A (Q5A_010640): F1 capsule-anchoring protein [K07347]
- fimD_1 (Q5A_020335): Outer membrane usher protein FimD [K07347]
- htrE_3 (Q5A_020545): Outer membrane usher protein HtrE [K07347]
- yehB (Q5A_021530): Outer membrane usher protein YehB [K07347]
- fimD_2 (Q5A_021740): Outer membrane usher protein FimD [K07347]
- phoR (Q5A_004755): two-component system, OmpR family, phosphate regulon sensor histidine kinase PhoR [K07636; EC 2.7.13.3]
- phoQ (Q5A_010095): two-component system, OmpR family, sensor histidine kinase PhoQ [K07637; EC 2.7.13.3]
- envZ (Q5A_024050): two-component system, OmpR family, osmolarity sensor histidine kinase EnvZ [K07638; EC 2.7.13.3]
- rstB (Q5A_013565): two-component system, OmpR family, sensor histidine kinase RstB [K07639; EC 2.7.13.3]
- cpxA_2 (Q5A_024990): two-component system, OmpR family, sensor histidine kinase CpxA [K07640; EC 2.7.13.3]
- creC (Q5A_020670): two-component system, OmpR family, sensor histidine kinase CreC [K07641; EC 2.7.13.3]
- baeS (Q5A_018840): two-component system, OmpR family, sensor histidine kinase BaeS [K07642; EC 2.7.13.3]
- qseC (Q5A_021135): Sensor protein QseC [K07645; EC 2.7.13.3]
- kdpD (Q5A_006260): two-component system, OmpR family, sensor histidine kinase KdpD [K07646; EC 2.7.13.3]
- arcB_3 (Q5A_022625): two-component system, OmpR family, aerobic respiration control sensor histidine kinase ArcB [K07648; EC 2.7.13.3]
- rssA_2 (Q5A_017665): two-component system, OmpR family, sensor histidine kinase TctE [K07649; EC 2.7.13.3]
- phoB (Q5A_004750): two-component system, OmpR family, phosphate regulon response regulator PhoB [K07657]
- ompR_2 (Q5A_024055): two-component system, OmpR family, phosphate regulon response regulator OmpR [K07659]
- phoP (Q5A_010100): two-component system, OmpR family, response regulator PhoP [K07660]
- rstA (Q5A_013560): two-component system, OmpR family, response regulator RstA [K07661]
- cpxR_2 (Q5A_024985): two-component system, OmpR family, response regulator CpxR [K07662]
- creB (Q5A_020675): two-component system, OmpR family, catabolic regulation response regulator CreB [K07663]
- baeR (Q5A_018845): two-component system, OmpR family, response regulator BaeR [K07664]
- qseB (Q5A_021140): Transcriptional regulatory protein QseB [K07666]
- kdpE (Q5A_006255): KDP operon transcriptional regulatory protein KdpE [K07667]
- narX_1 (Q5A_015060): two-component system, NarL family, nitrate/nitrite sensor histidine kinase NarX [K07673; EC 2.7.13.3]
- narX_2 (Q5A_018470): two-component system, NarL family, nitrate/nitrite sensor histidine kinase NarQ [K07674; EC 2.7.13.3]
- nreB (Q5A_000545): two-component system, NarL family, sensor histidine kinase UhpB [K07675; EC 2.7.13.3]
- rcsD (Q5A_017270): two-component system, NarL family, sensor histidine kinase RcsD [K07676; EC 2.7.13.3]
- rcsC (Q5A_017280): two-component system, NarL family, capsular synthesis sensor histidine kinase RcsC [K07677; EC 2.7.13.3]
- barA (Q5A_003480): two-component system, NarL family, sensor histidine kinase BarA [K07678; EC 2.7.13.3]
- bvgS (Q5A_006485): two-component system, NarL family, sensor histidine kinase EvgS [K07679; EC 2.7.13.3]
- narL_1 (Q5A_015065): two-component system, NarL family, nitrate/nitrite response regulator NarL [K07684]
- narL_2 (Q5A_018475): two-component system, NarL family, nitrate/nitrite response regulator NarP [K07685]
- rcsB_1 (Q5A_000440): two-component system, NarL family, captular synthesis response regulator RcsB [K07687]
- rcsB_5 (Q5A_017275): two-component system, NarL family, captular synthesis response regulator RcsB [K07687]
- rcsB_6 (Q5A_020320): two-component system, NarL family, captular synthesis response regulator RcsB [K07687]
- bvgA (Q5A_006490): two-component system, NarL family, response regulator, fimbrial Z protein, FimZ [K07688]
- uvrY (Q5A_009160): two-component system, NarL family, invasion response regulator UvrY [K07689]
- citA (Q5A_019705): two-component system, CitB family, cit operon sensor histidine kinase CitA [K07700; EC 2.7.13.3]
- dcuS (Q5A_009855): two-component system, CitB family, sensor histidine kinase DcuS [K07701; EC 2.7.13.3]
- citB (Q5A_019710): two-component system, CitB family, response regulator CitB [K07702]
- dcuR (Q5A_009850): two-component system, CitB family, response regulator DcuR [K07703]
- glnL (Q5A_025295): two-component system, NtrC family, nitrogen regulation sensor histidine kinase GlnL [K07708; EC 2.7.13.3]
- glrK (Q5A_019275): Sensor histidine kinase GlrK [K07711; EC 2.7.13.3]
- ntrC (Q5A_025300): two-component system, NtrC family, nitrogen regulation response regulator GlnG [K07712]
- qseF (Q5A_019265): Transcriptional regulatory protein QseF [K07715]
- basR (Q5A_001945): two-component system, OmpR family, response regulator BasR [K07771]
- arcA (Q5A_002920): two-component system, OmpR family, aerobic respiration control protein ArcA [K07773]
- tctD (Q5A_017670): two-component system, OmpR family, response regulator TctD [K07774]
- rcsA_2 (Q5A_015895): Transcriptional regulatory protein RcsA [K07781]
- uhpC (Q5A_000550): MFS transporter, OPA family, sugar phosphate sensor protein UhpC [K07783]
- mdtB (Q5A_018825): multidrug efflux pump [K07788]
- mdtC (Q5A_018830): multidrug efflux pump [K07789]
- Q5A_017685: putative tricarboxylic transport membrane protein [K07793]
- Q5A_017680: putative tricarboxylic transport membrane protein [K07794]
- Q5A_017675: putative tricarboxylic transport membrane protein [K07795]
- mdtA (Q5A_018820): membrane fusion protein, multidrug efflux system [K07799]
- ompX_2 (Q5A_021985): putatice virulence related protein PagC [K07804]
- ail (Q5A_022010): putatice virulence related protein PagC [K07804]
- arnB (Q5A_010890): UDP-4-amino-4-deoxy-L-arabinose--oxoglutarate aminotransferase [K07806; EC 2.6.1.87]
- ddpX (Q5A_012090): zinc D-Ala-D-Ala dipeptidase [K08641; EC 3.4.13.22]
- phoC (Q5A_000040): Major phosphate-irrepressible acid phosphatase [K09474; EC 3.1.3.2]
- ompC_2 (Q5A_017260): outer membrane pore protein C [K09475]
- ompC_1 (Q5A_008595): outer membrane pore protein F [K09476]
- gltI (Q5A_006060): Glutamate/aspartate periplasmic-binding protein [K10001]
- gltK_1 (Q5A_006050): Glutamate/aspartate transport system permease protein GltK [K10002]
- glnM_2 (Q5A_006055): putative glutamine ABC transporter permease protein GlnM [K10003]
- glnQ_2 (Q5A_006045): Glutamine transport ATP-binding protein GlnQ [K10004; EC 7.4.2.1]
- clp (Q5A_016265): CRP-like protein Clp [K10914]
- crp (Q5A_023840): cAMP-activated global transcriptional regulator CRP [K10914]
- dctA (Q5A_000640): aerobic C4-dicarboxylate transport protein [K11103]
- cimH_1 (Q5A_010600): malate:Na+ symporter [K11616]
- tolC_1 (Q5A_000445): Outer membrane protein TolC [K12340]
- tolC_3 (Q5A_022280): Outer membrane protein TolC [K12340]
- paaF_2 (Q5A_024605): 2,3-dehydroadipyl-CoA hydratase [K13816]
- tdiR_2 (Q5A_005755): two-component system, LuxR family, response regulator FixJ [K14987]
- wzc_1 (Q5A_007890): tyrosine-protein kinase Etk/Wzc [K16692; EC 2.7.10.3]
- wzc_2 (Q5A_015030): tyrosine-protein kinase Etk/Wzc [K16692; EC 2.7.10.3]
- yedZ (Q5A_023020): methionine sulfoxide reductase heme-binding subunit [K17247]
- acrB_2 (Q5A_018485): multidrug efflux pump [K18324]
- mdtD (Q5A_018835): MFS transporter, DHA2 family, multidrug resistance protein [K18326]
- fepA (Q5A_018155): ferric enterobactin receptor [K19611]
- yjiY (Q5A_002485): pyruvate/proton symporter [K23676]
- wzb (Q5A_007885): low molecular weight protein-tyrosine phosphatase [K25307; EC 3.1.3.48]
- mzrA_2 (Q5A_022545): modulator protein MzrA [K25864]
- Q5A_010635: hypothetical protein [K27078]
- Q5A_010650: hypothetical protein [K27078]
- Q5A_010655: hypothetical protein [K27078]
- Q5A_010660: hypothetical protein [K27078]
- yehU (Q5A_023885): two-component system, LytTR family, low-concentration pyruvate sensor kinase [K27882; EC 2.7.13.3]
- yehT (Q5A_023880): two-component system, LytTR family, low-concentration pyruvate response regulator [K27883]
- ypdA (Q5A_017990): two-component system, LytTR family, high-concentration pyruvate sensor kinase [K27884; EC 2.7.13.3]
- ypdB (Q5A_017995): two-component system, LytTR family, high-concentration pyruvate response regulator [K27885]
